Secondary Metabolites: Trehalose Biosynthesis and Metabolism (SMP0448216, PW465127)

Organism: Neisseria cinerea ATCC 14685
Category: Metabolite Pathway / Metabolic
Propagated by homology from SMP0000984

Reactions among these elements:
1. α-D-Glucose <=> β-D-Glucose

Genes in the diagram:
NEICINOT_04742, NEICINOT_04976, NEICINOT_04670, NEICINOT_03482, glk, trpB, NEICINOT_04156, NEICINOT_03937, rfbA

Compounds and other labels in the diagram:
Adenosine diphosphate; Adenosine triphosphate; ADP-glucose; Amylose; Glycogen; Hydrogen Ion; Phosphate; Pyrophosphate; Water; α,α-trehalose; α-D-Glucose; α-D-glucose-1-phosphate; β-D-Glucose; β-D-Glucose 6-phosphate

Summary:
Threhalose biosynthesis begins with an Alpha-D-glucose-1-phosphate interacting with an ATP through a glucose-1-phosphate adenylyltransferase resulting in the release of a pyrophosphate and an ADP-glucose. The latter compound interacts in a reversible reaction with an amylose through a glycogen synthase resulting in the release of an ADP and an amylose. Amylose then interacts in a reversible reaction with 1,4-α-glucan branching enzyme resulting in a glycogen Glycogen can also be produced by a reversible reaction with Amylose through a maltodextrin phosphorylase, releasing a phosphate and a glycogen. Glycogen is then transformed into trehalose through a glycogen debranching enzyme. Alpha Alpha Trehalose can be degraded by reacting with with a water molecule through a cytoplasmic trehalase resulting in the release of a Beta-D-glucose and an Alpha-D-glucose.phosphorylated resulting in a Beta-D-glucose 6-phosphate. This compound is phosphorylated and can then join glycolysis Alpha Alpha Trehalose can be degraded in the periplasmic space by reacting with with a water molecule through a periplasmic trehalase resulting in the release of a Beta-D-glucose and an Alpha-D-glucose. The beta-D-glucose can be transported into the cytosol through a PTS permease where it is phosphorylated resulting in a Beta-D-glucose 6-phosphate. This compound can then join glycolysis